One subsystem of ccrgem Chondrus 1.3, a genome-scale metabolic model of Chondrus crispus: 4 reactions and 10 genes.

1. malate dehydrogenase, mitochondrial precursor
   (S)-malate + NAD+ <-> H+ + NADH + oxaloacetate  (cytosol)
   Genes: (CHC_T00009350001_1) or (CHC_T00008600001_1) or (CHC_T00008733001_1) or (CHC_T00009173001_1) or (CHC_T00009292001_1) or (CHC_T00008733001)

2. Citrate oxaloacetate-lyase ((pro-3S)-CH2COO- -> acetyl-CoA)
   H2O + acetyl-CoA + oxaloacetate -> citrate + coenzyme A + H+  (cytosol)
   Genes: CHC_T00007817001_1

3. Aconitate hydratase, mitochondrial
   citrate <-> H2O + cis-aconitate  (cytosol)
   Genes: (CHC_T00008781001_1) or (CHC_T00009087001_1) or (CHC_T00008781001)

4. cis-aconitate hydratase
   H2O + cis-aconitate <-> D-threo-isocitrate  (cytosol)
   Genes: (CHC_T00008781001_1) or (CHC_T00009087001_1) or (CHC_T00008781001)

Subsystem: glyoxylate cycle